(S)-3-hydroxy-3-methylglutaryl-CoA degradation in Achromobacter dolens

Class: Metabolic intermediate metabolism. Proteins placed by automatic annotation (unreviewed entries).

Sub-pathway: acetoacetate from (S)-3-hydroxy-3-methylglutaryl-CoA
Step 1 of 1: hydroxymethylglutaryl-CoA lyase (EC 4.1.3.4). Genes: liuE (LMG26841_01215, A0A6S7C8I8)
  (3S)-3-hydroxy-3-methylglutaryl-CoA = acetoacetate + acetyl-CoA [RHEA:24404]
